Tetrahydrofolate interconversion in Nocardioides baekrokdamisoli

Class: One-carbon metabolism. Proteins placed by automatic annotation (unreviewed entries).

Member: glycine hydroxymethyltransferase (EC 2.1.2.1). Genes: glyA_1 (Back2_00950, A0A3G9IX15), glyA_2 (Back2_01410, A0A3G9IXE9)
  (6R)-5,10-methylene-5,6,7,8-tetrahydrofolate + glycine + H2O = (6S)-5,6,7,8-tetrahydrofolate + L-serine [RHEA:15481]
Member: methylenetetrahydrofolate reductase (NADH) (EC 1.5.1.54); methylenetetrahydrofolate reductase [NAD(P)H] (EC 1.5.1.20). Genes: metF (Back2_26010, A0A3G9J4G6)
  (6S)-5-methyl-5,6,7,8-tetrahydrofolate + NAD(+) = (6R)-5,10-methylene-5,6,7,8-tetrahydrofolate + NADH + H(+) [RHEA:19821]
Member: methylenetetrahydrofolate dehydrogenase (NADP(+)) (EC 1.5.1.5); methenyltetrahydrofolate cyclohydrolase (EC 3.5.4.9). Genes: folD_1 (Back2_00920, A0A3G9IIF1), folD_2 (Back2_09200, A0A3G9IW99)
  (6R)-5,10-methylene-5,6,7,8-tetrahydrofolate + NADP(+) = (6R)-5,10-methenyltetrahydrofolate + NADPH [RHEA:22812]
  (6R)-5,10-methenyltetrahydrofolate + H2O = (6R)-10-formyltetrahydrofolate + H(+) [RHEA:23700]
